L-arginine biosynthesis in Camponotus floridanus

Class: Amino-acid biosynthesis. Proteins placed by automatic annotation (unreviewed entries).

Sub-pathway: L-arginine from L-ornithine and carbamoyl phosphate
Step 2 of 3: argininosuccinate synthase (EC 6.3.4.5). Genes: EAG_11819 (E2AA51)
  L-citrulline + L-aspartate + ATP = 2-(N(omega)-L-arginino)succinate + AMP + diphosphate + H(+) [RHEA:10932]
